A KEGG organism pathway
Organism: Roseateles amylovorans (Prokaryotes > Bacteria > Betaproteobacteria > Roseateles)
Genes are placed on KEGG's reference pathway by orthology. The organism may not use every step.
Only part of this genome's gene assignments is listed here.

[Genes]
ffs (N4261_18530): signal recognition particle 4.5S RNA [K01983]
secA (N4261_07520): preprotein translocase subunit SecA [K03070; EC 7.4.2.8]
secB (N4261_22300): protein-export chaperone SecB [K03071]
secD (N4261_03270): preprotein translocase subunit SecD [K03072]
secE (N4261_02945): preprotein translocase subunit SecE [K03073]
secF (N4261_03275): preprotein translocase subunit SecF [K03074]
secG (N4261_14730): preprotein translocase subunit SecG [K03075]
secY (N4261_03120): preprotein translocase subunit SecY [K03076]
lepB (N4261_21875): signal peptidase I [K03100; EC 3.4.21.89]
lspA (N4261_11555): signal peptidase II [K03101; EC 3.4.23.36]
ffh (N4261_22625): signal recognition particle protein [K03106; EC 3.6.5.4]
ftsY (N4261_22630): fused signal recognition particle receptor [K03110]
tatA (N4261_07445): sec-independent protein translocase protein TatA [K03116]
tatB (N4261_07450): sec-independent protein translocase protein TatB [K03117]
tatC (N4261_07455): sec-independent protein translocase protein TatC [K03118]
yajC (N4261_03265): preprotein translocase subunit YajC [K03210]
yidC (N4261_26010): YidC/Oxa1 family membrane protein insertase [K03217]

Name of this pathway: Protein export - Roseateles amylovorans
KEGG pathway roi03060
Class: Genetic Information Processing > Folding, sorting and degradation
